CHMP1B: predicted functional interactions
Reactome functional interaction network. Organism: Homo sapiens.

- CHMP1B has a predicted functional interaction (classifier score) with CHMP1A (0.88), CHMP2A (0.98), CHMP2B (0.89), CHMP3 (0.95), CHMP4A (0.89), CHMP4B (0.96), CHMP4BP1 (0.89), CHMP4C (0.98), CHMP5 (0.98), CHMP6 (0.91), IST1 (0.95), VPS4A (0.92), VPS4B (0.93), VTA1 (0.92).